A KEGG organism pathway
Organism: Corynebacterium jamesii (Prokaryotes > Bacteria > Actinomycetota > Corynebacterium)
Genes are placed on KEGG's reference pathway by orthology. The organism may not use every step.
Only part of this genome's gene assignments is listed here.

[Reactions]
  3-Phospho-D-glyceroyl phosphate => D-Glyceraldehyde 3-phosphate. D-Glyceraldehyde 3-phosphate + Orthophosphate + NAD+ <=> 3-Phospho-D-glyceroyl phosphate + NADH + H+ (R01061, EC 1.2.1.12). Catalysed by glyceraldehyde 3-phosphate dehydrogenase (phosphorylating): gap (ACKFRT_03020).

The pathway described above: Carbon fixation in photosynthetic organisms - Corynebacterium jamesii
KEGG pathway cjam00710
Class: Metabolism > Energy metabolism
